Oxidative phosphorylation in Pseudoxanthomonas dokdonensis

Class: Energy metabolism. Proteins placed by automatic annotation (unreviewed entries).

Member: cytochrome-c oxidase (EC 7.1.1.9). Genes: ABB29_13650 (A0A0R0CFT7)
  4 Fe(II)-[cytochrome c] + O2 + 8 H(+)(in) = 4 Fe(III)-[cytochrome c] + 2 H2O + 4 H(+)(out) [RHEA:11436]
